Pathway: Pyrimidine metabolism - Nitrosopumilus zosterae
KEGG pathway nzt00240
Organism: Nitrosopumilus zosterae (Prokaryotes > Archaea > Nitrososphaerota > Nitrosopumilus)
The steps and any description are KEGG's general ones. This genome's genes are matched to them by orthology.
Class: Metabolism > Nucleotide metabolism

[Pyrimidine ribonucleotide biosynthesis, UMP => UDP/UTP,CDP/CTP (module M00052, complete in this genome)]
1. UMP <=> UDP. ATP + UMP <=> ADP + UDP (R00158, EC 2.7.4.22). Catalysed by uridylate kinase: NZOSNM25_000108.
2. UDP <=> UTP. ATP + UDP <=> ADP + UTP (R00156, EC 2.7.4.6). Catalysed by nucleoside-diphosphate kinase: NZOSNM25_001840.
3. UTP => CTP. ATP + UTP + Ammonia <=> ADP + Orthophosphate + CTP (R00571, EC 6.3.4.2). Catalysed by CTP synthase: NZOSNM25_000989. Alternatively: ATP + UTP + L-Glutamine + H2O <=> ADP + Orthophosphate + CTP + L-Glutamate (R00573, EC 6.3.4.2). Catalysed by CTP synthase: NZOSNM25_000989.
4. CTP <=> CDP. ATP + CDP <=> ADP + CTP (R00570, EC 2.7.4.6). Catalysed by nucleoside-diphosphate kinase: NZOSNM25_001840.

[De novo pyrimidine biosynthesis, glutamine (+ PRPP) => UMP (module M00051, partly present)]
1. L-Glutamine => Carbamoyl phosphate. 2 ATP + L-Glutamine + HCO3- + H2O <=> 2 ADP + Orthophosphate + L-Glutamate + Carbamoyl phosphate (R00575, EC 6.3.5.5). Catalysed by carbamoyl-phosphate synthase large subunit: NZOSNM25_000795; carbamoyl-phosphate synthase small subunit: NZOSNM25_000794.
2. Carbamoyl phosphate => N-Carbamoyl-L-aspartate. Carbamoyl phosphate + L-Aspartate <=> Orthophosphate + N-Carbamoyl-L-aspartate (R01397, EC 2.1.3.2). Catalysed by aspartate carbamoyltransferase catalytic subunit: NZOSNM25_000125; aspartate carbamoyltransferase regulatory subunit: NZOSNM25_000124.
3. N-Carbamoyl-L-aspartate <=> (S)-Dihydroorotate. Reaction R01993. No gene is listed for this step.
4. (S)-Dihydroorotate <=> Orotate. (S)-Dihydroorotate + NAD+ <=> Orotate + H+ + NADH (R01869, EC 1.3.1.14). Catalysed by dihydroorotate dehydrogenase electron transfer subunit: NZOSNM25_000392; dihydroorotate dehydrogenase (NAD+) catalytic subunit: NZOSNM25_000391.
5. Orotate + 5-Phospho-alpha-D-ribose 1-diphosphate <=> Orotidine 5'-phosphate. Orotidine 5'-phosphate + Diphosphate <=> Orotate + 5-Phospho-alpha-D-ribose 1-diphosphate (R01870, EC 2.4.2.10). Catalysed by orotate phosphoribosyltransferase: NZOSNM25_001751.
6. Orotidine 5'-phosphate => UMP. Orotidine 5'-phosphate <=> UMP + CO2 (R00965, EC 4.1.1.23). Catalysed by orotidine-5'-phosphate decarboxylase: NZOSNM25_000357.

[Deoxyribonucleotide biosynthesis, ADP/GDP/CDP/UDP => dATP/dGTP/dCTP/dUTP (module M00053, partly present)]
1. ADP => dADP. dADP + Thioredoxin disulfide + H2O <=> Thioredoxin + ADP (R02017, EC 1.17.4.1). Catalysed by ribonucleoside-diphosphate reductase alpha chain: NZOSNM25_000153.
2. dADP => dATP. ATP + dADP <=> ADP + dATP (R01137, EC 2.7.4.6). Catalysed by nucleoside-diphosphate kinase: NZOSNM25_001840.
3. New starting compound: GDP => dGDP. dGDP + Thioredoxin disulfide + H2O <=> GDP + Thioredoxin (R02019, EC 1.17.4.1). Catalysed by ribonucleoside-diphosphate reductase alpha chain: NZOSNM25_000153.
4. dGDP => dGTP. ATP + dGDP <=> ADP + dGTP (R01857, EC 2.7.4.6). Catalysed by nucleoside-diphosphate kinase: NZOSNM25_001840.
5. New starting compound: CDP => dCDP. dCDP + Thioredoxin disulfide + H2O <=> Thioredoxin + CDP (R02024, EC 1.17.4.1). Catalysed by ribonucleoside-diphosphate reductase alpha chain: NZOSNM25_000153.
6. dCDP <=> dCTP. ATP + dCDP <=> ADP + dCTP (R02326, EC 2.7.4.6). Catalysed by nucleoside-diphosphate kinase: NZOSNM25_001840.
7. New starting compound: UDP => dUDP. dUDP + Thioredoxin disulfide + H2O <=> Thioredoxin + UDP (R02018, EC 1.17.4.1). Catalysed by ribonucleoside-diphosphate reductase alpha chain: NZOSNM25_000153.
8. dUDP <=> dUTP. ATP + dUDP <=> ADP + dUTP (R02331, EC 2.7.4.6). Catalysed by nucleoside-diphosphate kinase: NZOSNM25_001840.

[Further reactions]
- 5,6-Dihydrouracil <=> 3-Ureidopropionate. 5,6-Dihydrouracil + H2O <=> 3-Ureidopropionate (R02269, EC 3.5.2.2). Catalysed by dihydropyrimidinase: NZOSNM25_001855.
- (R)-5,6-Dihydrothymine <=> (R)-3-Ureidoisobutyrate. (R)-5,6-Dihydrothymine + H2O <=> (R)-3-Ureidoisobutyrate (R03055, EC 3.5.2.2). Catalysed by dihydropyrimidinase: NZOSNM25_001855.
- dTMP => dTDP. ATP + dTMP <=> ADP + dTDP (R02094, EC 2.7.4.9). Catalysed by dTMP kinase: NZOSNM25_000106.
- dTDP <=> dTTP. ATP + dTDP <=> ADP + dTTP (R02093, EC 2.7.4.6). Catalysed by nucleoside-diphosphate kinase: NZOSNM25_001840.
- dUMP => dUDP. ATP + dUMP <=> ADP + dUDP (R02098, EC 2.7.4.9). Catalysed by dTMP kinase: NZOSNM25_000106.
- UTP => dUTP. UTP + Formate <=> dUTP + CO2 + H2O (R11635, EC 1.1.98.6). Catalysed by ribonucleoside-triphosphate reductase (formate): NZOSNM25_000152.
- CMP <=> CDP. ATP + CMP <=> ADP + CDP (R00512, EC 2.7.4.25). Catalysed by CMP/dCMP kinase: NZOSNM25_001633.
- dCMP => dUMP. dCMP + H2O <=> dUMP + Ammonia (R01663, EC 3.5.4.12). Catalysed by dCMP deaminase: NZOSNM25_000933.
- dCMP <=> dCDP. ATP + dCMP <=> ADP + dCDP (R01665, EC 2.7.4.25). Catalysed by CMP/dCMP kinase: NZOSNM25_001633.
- 2'-Deoxy-5-hydroxymethylcytidine-5'-diphosphate => 2'-Deoxy-5-hydroxymethylcytidine-5'-triphosphate. 2'-Deoxy-5-hydroxymethylcytidine-5'-diphosphate + ATP <=> 2'-Deoxy-5-hydroxymethylcytidine-5'-triphosphate + ADP (R00139, EC 2.7.4.6). Catalysed by nucleoside-diphosphate kinase: NZOSNM25_001840.
- CTP => dCTP. CTP + Formate <=> dCTP + CO2 + H2O (R11636, EC 1.1.98.6). Catalysed by ribonucleoside-triphosphate reductase (formate): NZOSNM25_000152.
- P1,P4-Bis(5'-uridyl) tetraphosphate => UTP. P1,P4-Bis(5'-uridyl) tetraphosphate + H2O <=> UTP + UMP (R00969, EC 3.6.1.17). Catalysed by bis(5'-nucleosidyl)-tetraphosphatase: NZOSNM25_000358.

[Modules complete in this genome]
- Pyrimidine ribonucleotide biosynthesis, UMP => UDP/UTP,CDP/CTP (M00052)
